Organism: Marchantia polymorpha
Source: MapMan bin assignment (PLAZA 5.0)

Class zeta (1):
Mapoly0048s0066

Class theta (2):
Mapoly0019s0042, Mapoly0020s0134

Class tau (2):
Mapoly0031s0032, Mapoly0118s0009

Class phi (15):
Mapoly0002s0202, Mapoly0003s0168, Mapoly0009s0025, Mapoly0031s0078, Mapoly0046s0045, Mapoly0075s0030, Mapoly0075s0031, Mapoly0078s0033, Mapoly0141s0017, Mapoly0177s0013, Mapoly0185s0005, Mapoly0193s0023, Mapoly0524s0002, Mapoly0818s0001, Mapoly1812s0001

Class TCHQD (2):
Mapoly0029s0068, Mapoly0004s0061

MapMan bin: Redox homeostasis > glutathione-based redox regulation > glutathione S-transferase activities
Identifier: 10.3.3
Parent bin: Redox homeostasis > glutathione-based redox regulation
Child terms with annotated genes: Redox homeostasis > glutathione-based redox regulation > glutathione S-transferase activities > class zeta glutathione S-transferase (1); Redox homeostasis > glutathione-based redox regulation > glutathione S-transferase activities > class theta glutathione S-transferase (2); Redox homeostasis > glutathione-based redox regulation > glutathione S-transferase activities > class tau glutathione S-transferase (2); Redox homeostasis > glutathione-based redox regulation > glutathione S-transferase activities > class phi glutathione S-transferase (15); Redox homeostasis > glutathione-based redox regulation > glutathione S-transferase activities > class TCHQD glutathione S-transferase (2)
